EMBL GEMs Corynebacterium marinum DSM 44953: Amino Acid Metabolism
Organism: Corynebacterium marinum DSM 44953
4 reactions and 6 genes.
The model file names no subsystems; reactions are grouped by the subsystem or pathway that their identifiers have in BiGG, VMH, KEGG or MetaCyc, so a group may be only a fragment of its pathway.

reaction | equation | compartment | EC | gene rule | PMID
L-alanine dehydrogenase | L-Alanine + H2O + NAD+ → H+ + NADH + Ammonium + Pyruvate | cytosol | 1.4.1.1 | WP_042621981.1 | -
Pyridoxal-5-phosphate synthase | Glyceraldehyde 3-phosphate + L-Glutamine + Alpha-D-Ribose 5-phosphate → L-Glutamate + H+ + 3 H2O + Phosphate + Pyridoxal 5'-phosphate | cytosol | - | WP_042621951.1 and WP_042621952.1 | -
Ornithine transacetylase | N2-Acetyl-L-ornithine + L-Glutamate ⇌ N-Acetyl-L-glutamate + Ornithine | cytosol | 2.3.1.35 | WP_042621349.1 or WP_084602725.1 | -
PUTA3 | L-Glutamate 5-semialdehyde + H2O + NAD+ → L-Glutamate + 2 H+ + NADH | cytosol | 1.2.1.88 | WP_042622201.1 | -

Genes: WP_042621981.1, WP_042621349.1, WP_084602725.1, WP_042621951.1, WP_042621952.1, WP_042622201.1